One subsystem of KBase model GCF_000970285.1, a genome-scale metabolic model of Methanosarcina horonobensis HB-1 = JCM 15518: 6 reactions and 6 genes.
The model file names no subsystems; reactions are grouped by the subsystem or pathway that their identifiers have in BiGG, VMH, KEGG or MetaCyc, so a group may be only a fragment of its pathway.

- NAD + L-Malate <=> NADH + Oxaloacetate + H+ in the cytosol. (S)-malate:NAD+ oxidoreductase (EC 1.1.1.299, 1.1.1.37), encoded by mdh.
- H2O + Acetyl-CoA + Oxaloacetate => CoA + H+ + Citrate in the cytosol. acetyl-CoA:oxaloacetate C-acetyltransferase (thioester-hydrolysing) (EC 2.3.3.1, 2.3.3.16, 2.3.3.3), encoded by MSHOH_RS20675.
- Citrate <=> H2O + cis-Aconitate in the cytosol. citrate hydro-lyase (cis-aconitate-forming) (EC 4.2.1.3, 4.2.1.4), encoded by acnA.
- Isocitrate <=> H2O + cis-Aconitate in the cytosol. isocitrate hydro-lyase (cis-aconitate-forming) (EC 4.2.1.3), encoded by acnA.
- L-Malate <=> H2O + Fumarate in the cytosol. (S)-malate hydro-lyase (fumarate-forming) (EC 4.2.1.2), encoded by (MSHOH_RS12815 and MSHOH_RS12810) or MSHOH_RS15995.
- ATP + CoA + Succinate => ADP + Phosphate + Succinyl-CoA in the cytosol. Succinate:CoA ligase (ADP-forming) (EC 6.2.1.5), no gene assigned.

Genes: mdh, MSHOH_RS12815, MSHOH_RS12810, MSHOH_RS15995, acnA, MSHOH_RS20675

Subsystem: Citrate cycle (TCA cycle)